Organism: Chryseobacterium aquaticum. Proteins placed by automatic annotation (unreviewed entries).

Sub-pathway: XMP from IMP
Step 1 of 1: IMP dehydrogenase (EC 1.1.1.205). Genes: guaB (AR438_05785, A0A0Q3HUR4)
  IMP + NAD(+) + H2O = XMP + NADH + H(+) [RHEA:11708]

Pathway: XMP biosynthesis via de novo pathway (purine metabolism) in Chryseobacterium aquaticum.
